signalling > receptor kinases > wheat LRK10 like;protein > postranslational modification > kinase;protein > postranslational modification
Chlamydomonas reinhardtii, MapMan bin assignment (MapMan 3, JGI v5.5)

Parent bin: signalling > receptor kinases > wheat LRK10 like;protein > postranslational modification > kinase;protein

Genes assigned to this bin (1):
- CHLRE_02g087750v5 (uncharacterized protein)
